One subsystem of Gut microbiome atlas model msp_0917, a genome-scale metabolic model of unclassified Clostridiales 5 (metagenomic species pangenome msp_0917): 3 reactions.
The model file names no subsystems; reactions are grouped by the subsystem or pathway that their identifiers have in BiGG, VMH, KEGG or MetaCyc, so a group may be only a fragment of its pathway.

1. S-adenosyl-L-methionine:myricetin O-methyltransferase, EC 2.1.1.149
   S-Adenosyl-L-methionine + Myricetin => S-Adenosyl-homocysteine + H+ + Laricitrin  (cytosol)

2. S-adenosyl-L-methionine:myricetin O-methyltransferase, EC 2.1.1.149
   S-Adenosyl-L-methionine + Laricitrin => S-Adenosyl-homocysteine + H+ + Syringetin  (cytosol)

3. beta-D-glucuronoside glucuronosohydrolase, EC 3.2.1.31
   H2O + Luteolin 7-O-[beta-D-glucuronosyl-(1->2)-beta-D-glucuronide]-4'-O-beta-D- glucuronide => Glucuronate + Luteolin 7-O-beta-D-diglucuronide  (cytosol)

Subsystem: Flavone and flavonol biosynthesis